Organism: Glonium stellatum. Proteins placed by automatic annotation (unreviewed entries).

Sub-pathway: L-homoserine from L-aspartate
Step 2 of 3: aspartate-semialdehyde dehydrogenase (EC 1.2.1.11). Genes: AOQ84DRAFT_356876 (A0A8E2JN48)
  L-aspartate 4-semialdehyde + phosphate + NADP(+) = 4-phospho-L-aspartate + NADPH + H(+) [RHEA:24284]
Step 3 of 3: homoserine dehydrogenase (EC 1.1.1.3). Genes: AOQ84DRAFT_226484 (A0A8E2FAI5)
  L-homoserine + NADP(+) = L-aspartate 4-semialdehyde + NADPH + H(+) [RHEA:15761]

Not placed at a step:
Other members. Genes: AOQ84DRAFT_386561 (A0A8E2F769)

Pathway: L-methionine biosynthesis via de novo pathway (amino-acid biosynthesis) in Glonium stellatum.
